# Tyrosine-protein kinase BTK with Phosphate (Tyrosine-protein kinase Fyn, FYN, UniProt A0JNB0)

Organism: Bos taurus
Cofactors: Phosphate
EC: 2.7.10.2

## Regulation
Tyrosine-protein kinase SYK with Phosphate activates (+) Tyrosine-protein kinase BTK with Phosphate

## Function
Non-receptor tyrosine-protein kinase that plays a role in many biological processes including regulation of cell growth and survival, cell adhesion, integrin-mediated signaling, cytoskeletal remodeling, cell motility, immune response and axon guidance. Inactive FYN is phosphorylated on its C-terminal tail within the catalytic domain. Following activation by PKA, the protein subsequently associates with PTK2/FAK1, allowing PTK2/FAK1 phosphorylation, activation and targeting to focal adhesions. Involved in the regulation of cell adhesion and motility through phosphorylation of CTNNB1 (beta-catenin) and CTNND1 (delta-catenin). Regulates cytoskeletal remodeling by phosphorylating several proteins including the actin regulator WAS and the microtubule-associated proteins MAP2 and MAPT. Promotes cell survival by phosphorylating AGAP2/PIKE-A and preventing its apoptotic cleavage. Participates in signal transduction pathways that regulate the integrity of the glomerular slit diaphragm (an essential part of the glomerular filter of the kidney) by phosphorylating several slit diaphragm components including NPHS1, KIRREL1 and TRPC6. Plays a role in neural processes by phosphorylating DPYSL2, a multifunctional adapter protein within the central nervous system, ARHGAP32, a regulator for Rho family GTPases implicated in various neural functions, and SNCA, a small pre-synaptic protein. Participates in the downstream signaling pathways that lead to T-cell differentiation and proliferation following T-cell receptor (TCR) stimulation. Phosphorylates PTK2B/PYK2 in response to T-cell receptor activation. Also participates in negative feedback regulation of TCR signaling through phosphorylation of PAG1, thereby promoting interaction between PAG1 and CSK and recruitment of CSK to lipid rafts. CSK maintains LCK and FYN in an inactive form. Promotes CD28-induced phosphorylation of VAV1.